L-kynurenine degradation in Scyliorhinus torazame

Class: Amino-acid degradation. Proteins placed by automatic annotation (unreviewed entries).

Sub-pathway: kynurenate from L-kynurenine
Step 1 of 2: kynurenine--oxoglutarate transaminase (EC 2.6.1.7); cysteine-S-conjugate beta-lyase (EC 4.4.1.13); kynurenine--glyoxylate transaminase (EC 2.6.1.63). Genes: scyTo_0002898 (A0A401PL06)
  L-kynurenine + 2-oxoglutarate = kynurenate + L-glutamate + H2O [RHEA:65560]
  an S-substituted L-cysteine + H2O = a thiol + pyruvate + NH4(+) [RHEA:18121]
  L-kynurenine + glyoxylate = kynurenate + glycine + H2O [RHEA:65896]
  3-hydroxy-L-kynurenine + glyoxylate = xanthurenate + glycine + H2O [RHEA:65900]
